Organism: Caryophanon latum. Proteins placed by automatic annotation (unreviewed entries).

Sub-pathway: D-alanine from L-alanine
Step 1 of 1: alanine racemase (EC 5.1.1.1). Genes: A6K76_03580 (A0A1C0Z4L8)
  L-alanine = D-alanine [RHEA:20249]

Pathway: D-alanine biosynthesis (amino-acid biosynthesis) in Caryophanon latum.
